EMBL GEMs Lactobacillus sharpeae JCM 1186 DSM 20505: Nucleotides and nucleic acids
Organism: Lactobacillus sharpeae JCM 1186 DSM 20505
7 reactions and 5 genes.
The model file names no subsystems; reactions are grouped by the subsystem or pathway that their identifiers have in BiGG, VMH, KEGG or MetaCyc, so a group may be only a fragment of its pathway.

1. Deoxycytidine kinase (ADADir), EC 2.7.1.145, 2.7.1.213, 2.7.1.74
   ATP + Deoxycytidine → ADP + DCMP + H+  (cytosol)
   Genes: WP_054680237.1

2. NAD kinase  GTP (NADK1), EC 2.7.1.23
   GTP + Nicotinamide adenine dinucleotide → GDP + H+ + Nicotinamide adenine dinucleotide phosphate  (cytosol)
   Genes: WP_054679721.1

3. NAD kinase  dATP (NADK2), EC 2.7.1.23
   DATP + Nicotinamide adenine dinucleotide → DADP + H+ + Nicotinamide adenine dinucleotide phosphate  (cytosol)
   Genes: WP_054679721.1

4. NAD kinase  dGTP (NADK3), EC 2.7.1.23
   DGTP + Nicotinamide adenine dinucleotide → DGDP + H+ + Nicotinamide adenine dinucleotide phosphate  (cytosol)
   Genes: WP_054679721.1

5. NAD kinase  dCTP (NADK4), EC 2.7.1.23
   DCTP + Nicotinamide adenine dinucleotide → DCDP + H+ + Nicotinamide adenine dinucleotide phosphate  (cytosol)
   Genes: WP_054679721.1

6. NAD kinase  dTTP (NADK5), EC 2.7.1.23
   DTTP + Nicotinamide adenine dinucleotide → DTDP + H+ + Nicotinamide adenine dinucleotide phosphate  (cytosol)
   Genes: WP_054679721.1

7. Phosphoribosylformylglycinamidine synthase (PRFGS_1), EC 6.3.5.3
   ATP + N2-Formyl-N1-(5-phospho-D-ribosyl)glycinamide + L-Glutamine + H2O → ADP + 2-(Formamido)-N1-(5-phospho-D-ribosyl)acetamidine + L-Glutamate + 2 H+ + Phosphate  (cytosol)
   Genes: WP_054676889.1 and WP_054676893.1 and WP_056976245.1

Genes: WP_054680237.1, WP_054679721.1, WP_054676889.1, WP_054676893.1, WP_056976245.1